Organism: Rattus norvegicus (translated from human by orthology)
Evidence: text mining, prediction, high-throughput screens or automatic expansion of pathway diagrams; not curated as such by hand

Text-mined or predicted regulation:
1. Tp53 (Cellular tumor antigen p53) regulates transcription of [this gene product] [ARACNe-GTEx, PAZAR, DoRothEA confidence D; PMID 21394211]
2. Transcription factors without a cited paper, each regulates transcription of [this gene product]: Ets1 [PAZAR, DoRothEA confidence D]

Target: Pex11b
Identifier: F7FA09